NAD metabolism in Leptotrichia hongkongensis JMUB5056
Subsystem of AGORA2 Leptotrichia hongkongensis JMUB5056, a genome-scale metabolic model of Leptotrichia hongkongensis JMUB5056, version 2.01. It holds 12 reactions and 10 genes.
Reactions are grouped by the subsystem they have in other AGORA2 strains.

1. NAD Kinase (NADK), EC 2.7.1.23
   ATP + Nicotinamide adenine dinucleotide → ADP + proton + Nicotinamide adenine dinucleotide phosphate  (cytoplasm)
   Genes: Leptotrichia_hongkongensis_JMUB5056__.RAST.CDS.1819
   Rhea 18632; KEGG R00104; MetaNetX MNXR101882

2. NAD kinase (dTTP) (NADK2), EC 2.7.1.23
   dTTP + Nicotinamide adenine dinucleotide → dTDP + proton + Nicotinamide adenine dinucleotide phosphate  (cytoplasm)
   Genes: Leptotrichia_hongkongensis_JMUB5056__.RAST.CDS.1819
   MetaNetX MNXR94325

3. NAD Synthase (Glutamine-Hydrolysing) (NADS2), EC 6.3.5.1
   ATP + Deamino-NAD+ + L-glutamine + Water → AMP + L-glutamate + proton + Nicotinamide adenine dinucleotide + Diphosphate  (cytoplasm)
   Rhea 24387; KEGG R00257; MetaNetX MNXR97678

4. NAPRTase (NAPRT), EC 2.4.2.11
   proton + Nicotinate + 5-Phospho-alpha-D-ribose 1-diphosphate → Nicotinate D-ribonucleotide + Diphosphate  (cytoplasm)
   Genes: Leptotrichia_hongkongensis_JMUB5056__.RAST.CDS.2190
   MetaNetX MNXR101910

5. Nicotinate-Nucleotide Adenylyltransferase (NNATr), EC 2.7.7.1, 2.7.7.18
   ATP + proton + Nicotinate D-ribonucleotide → Deamino-NAD+ + Diphosphate  (cytoplasm)
   Rhea 22863; KEGG R03005; MetaNetX MNXR101978

6. Nicotinate-nucleotide dimethylbenzimidazole phosphoribosyltransferase (NNDMBRT), EC 2.4.2.21
   5,6-Dimethylbenzimidazole + Nicotinate D-ribonucleotide → N1-(5-Phospho-alpha-D-ribosyl)-5,6-dimethylbenzimidazole + proton + Nicotinate  (cytoplasm)
   Genes: Leptotrichia_hongkongensis_JMUB5056__.RAST.CDS.451
   MetaNetX MNXR3837

7. nucleotide phosphatase (NP1_r), EC 2.4.2.1
   proton + Nicotinate + alpha-D-Ribose 1-phosphate ⇌ Nicotinate D-ribonucleoside + hydrogenphosphate  (cytoplasm)
   Genes: Leptotrichia_hongkongensis_JMUB5056__.RAST.CDS.851
   MetaNetX MNXR3856

8. Nicotinate D-Ribonucleotide Phosphohydrolase (NT5C), EC 3.1.3.-, 3.1.3.5
   Water + Nicotinate D-ribonucleotide → Nicotinate D-ribonucleoside + hydrogenphosphate  (cytoplasm)
   Genes: Leptotrichia_hongkongensis_JMUB5056__.RAST.CDS.1986 or Leptotrichia_hongkongensis_JMUB5056__.RAST.CDS.1984
   Rhea 30938; KEGG R03346; MetaNetX MNXR102027

9. nicotinamide-nucleotide adenylyltransferase (NMNAT), EC 2.7.7.1, 2.7.7.18
   ATP + proton + NMN → Nicotinamide adenine dinucleotide + Diphosphate  (cytoplasm)
   Genes: Leptotrichia_hongkongensis_JMUB5056__.RAST.CDS.1627 or Leptotrichia_hongkongensis_JMUB5056__.RAST.CDS.1582 or Leptotrichia_hongkongensis_JMUB5056__.RAST.CDS.1626
   Rhea 21363; KEGG R00137; MetaNetX MNXR95841

10. NMN phosphatase (NMNPH), EC 3.1.3.2
   ADP + proton + NMN → ATP + N-Ribosylnicotinamide  (cytoplasm)
   Genes: Leptotrichia_hongkongensis_JMUB5056__.RAST.CDS.1627 or Leptotrichia_hongkongensis_JMUB5056__.RAST.CDS.1582 or Leptotrichia_hongkongensis_JMUB5056__.RAST.CDS.1626
   MetaNetX MNXR4644

11. Purine-Nucleoside Phosphorylase (PNP), EC 2.4.2.-, 2.4.2.1
   hydrogenphosphate + N-Ribosylnicotinamide ⇌ proton + Nicotinamide + alpha-D-Ribose 1-phosphate  (cytoplasm)
   Genes: Leptotrichia_hongkongensis_JMUB5056__.RAST.CDS.851
   KEGG R02294; MetaNetX MNXR103048

12. Nicotinamide Ribotide (NMN) Synthetase (NMNS), EC 2.4.2.12
   proton + Nicotinamide + 5-Phospho-alpha-D-ribose 1-diphosphate → NMN + Diphosphate  (cytoplasm)
   Genes: Leptotrichia_hongkongensis_JMUB5056__.RAST.CDS.902
   Rhea 16152; KEGG R01271; MetaNetX MNXR101911